EMBL GEMs Halomonas huangheensis BJGMM B45: Transport, Outer Membrane Porin
Organism: Halomonas huangheensis BJGMM B45
145 reactions and 6 genes.
The model file names no subsystems; reactions are grouped by the subsystem or pathway that their identifiers have in BiGG, VMH, KEGG or MetaCyc, so a group may be only a fragment of its pathway.

- 3 Hydroxyphenylacetic acid [extracellular space] ⇌ 3 Hydroxyphenylacetic acid [periplasm]. 3 hydroxyphenylacetic acid transport via diffusion extracellular to periplasm, encoded by WP_021820219.1.
- L-alanine-D-glutamate-meso-2,6-diaminoheptanedioate [extracellular space] ⇌ L-alanine-D-glutamate-meso-2,6-diaminoheptanedioate [periplasm]. LalaDgluMdap (tripeptide) transport via diffusion (extracellular to periplasm), encoded by WP_021819424.1.
- 4-Hydroxyphenylacetaldehyde [extracellular space] ⇌ 4-Hydroxyphenylacetaldehyde [periplasm]. 4-hydroxyphenylacetaldehyde transport via diffusion (extracellular to periplasm), encoded by WP_021819424.1.
- L-alanine-D-glutamate-meso-2,6-diaminoheptanedioate-D-alanine [extracellular space] ⇌ L-alanine-D-glutamate-meso-2,6-diaminoheptanedioate-D-alanine [periplasm]. LalaDgluMdapDala (pentapeptide) transport via diffusion (extracellular to periplasm), encoded by WP_021819424.1.
- 4-Aminobutanoate [extracellular space] ⇌ 4-Aminobutanoate [periplasm]. 4-aminobutyrate transport via diffusion (extracellular to periplasm), encoded by WP_021819424.1.
- Acetoacetate [extracellular space] ⇌ Acetoacetate [periplasm]. Acetoacetate transport via diffusion (extracellular to periplasm), encoded by WP_021819424.1.
- Acetaldehyde [extracellular space] ⇌ Acetaldehyde [periplasm]. Acetaldehyde transport via diffusion (extracellular to periplasm), encoded by WP_021819424.1.
- O-Acetyl-L-serine [extracellular space] ⇌ O-Acetyl-L-serine [periplasm]. O-Acetyl-L-serine transport via diffusion (extracellular to periplasm), encoded by WP_021819424.1.
- Acetate [extracellular space] ⇌ Acetate [periplasm]. Acetate transport via diffusion (extracellular to periplasm), encoded by WP_021817416.1 or WP_021819424.1.
- Adenine [extracellular space] ⇌ Adenine [periplasm]. Adenine transport via diffusion (extracellular to periplasm), encoded by WP_021819424.1.
- Agmatine [extracellular space] ⇌ Agmatine [periplasm]. Agmatine transport via diffusion (extracellular to periplasm), encoded by WP_021819424.1.
- D-Alanyl-D-alanine [extracellular space] ⇌ D-Alanyl-D-alanine [periplasm]. D-alanyl-D-alanine (DalaDala) transport via diffusion (extracellular to periplasm), encoded by WP_021819424.1.
- L-Alanine [extracellular space] ⇌ L-Alanine [periplasm]. L-alanine transport via diffusion (extracellular to periplasm), encoded by WP_021819424.1.
- Allantoin [extracellular space] ⇌ Allantoin [periplasm]. Allantoin transport via diffusion (extracellular to periplasm), encoded by WP_021819424.1.
- N-Acetyl-D-glucosamine(anhydrous)N-Acetylmuramic acid [extracellular space] ⇌ N-Acetyl-D-glucosamine(anhydrous)N-Acetylmuramic acid [periplasm]. GlcNAc-anhMurNAc transport via diffusion (extracellular to periplasm), encoded by WP_021819424.1.
- L-Arabinose [extracellular space] ⇌ L-Arabinose [periplasm]. L-arabinose transport via diffusion (extracellular to periplasm), encoded by WP_021819424.1.
- L-Arginine [extracellular space] ⇌ L-Arginine [periplasm]. L-arginine transport via diffusion (extracellular to periplasm), encoded by WP_021819424.1.
- L-Asparagine [extracellular space] ⇌ L-Asparagine [periplasm]. L-asparagine transport via diffusion (extracellular to periplasm), encoded by WP_021819424.1.
- Arsenite [extracellular space] ⇌ Arsenite [periplasm]. Arsenite transport via diffusion (extracellular to periplasm), encoded by WP_021819424.1.
- L-Aspartate [extracellular space] ⇌ L-Aspartate [periplasm]. L-aspartate transport via diffusion (extracellular to periplasm), encoded by WP_021819424.1.
- Butyrate (n-C4:0) [extracellular space] ⇌ Butyrate (n-C4:0) [periplasm]. Butyrate transport via diffusion (extracellular to periplasm), encoded by WP_021817416.1 or WP_021819424.1.
- Calcium [extracellular space] ⇌ Calcium [periplasm]. Calcium (Ca+2) transport via diffusion (extracellular to periplasm) (EC 3.6.3.8), encoded by WP_021817416.1 or WP_021819424.1.
- Choline [extracellular space] ⇌ Choline [periplasm]. Choline transport via diffusion (extracellular to periplasm), encoded by WP_021819424.1.
- Citrate [extracellular space] ⇌ Citrate [periplasm]. Citrate transport via diffusion (extracellular to periplasm), encoded by WP_021819424.1.
- Cellobiose [extracellular space] ⇌ Cellobiose [periplasm]. Cellobiose transport transport via diffusion extracellular to periplasm, encoded by WP_021820219.1.
- Cellobiose [periplasm] → Cellobiose [cytosol]. Cellobiose transport via permease, no gene assigned.
- Chloride [extracellular space] ⇌ Chloride [periplasm]. Chloride (Cl-1) transport via diffusion (extracellular to periplasm), encoded by WP_021817416.1 or WP_021819424.1.
- CO2 [extracellular space] ⇌ CO2 [periplasm]. CO2 transport via diffusion (extracellular to periplasm), encoded by WP_021817416.1 or WP_021819424.1.
- Co2+ [extracellular space] ⇌ Co2+ [periplasm]. Cobalt (Co+2) transport via diffusion (extracellular to periplasm), encoded by WP_021817416.1 or WP_021819424.1.
- L-Carnitine [extracellular space] ⇌ L-Carnitine [periplasm]. L-carnitine transport via diffusion (extracellular to periplasm), encoded by WP_021819424.1.
- Cu2+ [extracellular space] ⇌ Cu2+ [periplasm]. Copper (Cu+2) transport via diffusion (extracellular to periplasm), encoded by WP_021817416.1 or WP_021819424.1.
- Cu+ [extracellular space] ⇌ Cu+ [periplasm]. Copper (Cu+1) transport via diffusion (extracellular to periplasm), encoded by WP_021817416.1 or WP_021819424.1.
- Cyanate [extracellular space] ⇌ Cyanate [periplasm]. Cyanate transport via diffusion (extracellular to periplasm), encoded by WP_021819424.1.
- L-Cysteine [extracellular space] ⇌ L-Cysteine [periplasm]. L-cysteine transport via diffusion (extracellular to periplasm), encoded by WP_021819424.1.
- Cytidine [extracellular space] ⇌ Cytidine [periplasm]. Cytidine transport via diffusion (extracellular to periplasm), encoded by WP_021819424.1.
- D-Alanine [extracellular space] ⇌ D-Alanine [periplasm]. D-Alanine transport via diffusion (extracellular to periplasm), encoded by WP_021819424.1.
- D Arabinose [extracellular space] ⇌ D Arabinose [periplasm]. D-arabinose transport via diffusion (extracellular to periplasm), encoded by WP_021820219.1.
- Decanoate (n-C10:0) [extracellular space] ⇌ Decanoate (n-C10:0) [periplasm]. Decanoate transport via diffusion (extracellular to periplasm), encoded by WP_021819424.1.
- Dihydroxyacetone [extracellular space] ⇌ Dihydroxyacetone [periplasm]. Dihydroxyacetone transport via diffusion (extracellular to periplasm), encoded by WP_021819424.1.
- Dimethyl sulfoxide [extracellular space] ⇌ Dimethyl sulfoxide [periplasm]. Dimethyl sulfoxide transport via diffusion (extracellular to periplasm), encoded by WP_021819424.1.
- Dimethyl sulfide [extracellular space] ⇌ Dimethyl sulfide [periplasm]. Dimethyl sulfide transport via diffusion (extracellular to periplasm), encoded by WP_021819424.1.
- Ethanol [extracellular space] ⇌ Ethanol [periplasm]. Ethanol transport via diffusion (extracellular to periplasm), encoded by WP_021817416.1 or WP_021819424.1.
- Formaldehyde [extracellular space] ⇌ Formaldehyde [periplasm]. Formaldehyde transport via diffusion (extracellular to periplasm), encoded by WP_021819424.1.
- Fe2+ [extracellular space] ⇌ Fe2+ [periplasm]. Iron (II) transport via diffusion (extracellular to periplasm), encoded by WP_021817416.1 or WP_021819424.1.
- Fe3+ [extracellular space] ⇌ Fe3+ [periplasm]. Iron (III) transport via diffusion (extracellular to periplasm), encoded by WP_021817416.1 or WP_021819424.1.
- Formate [extracellular space] ⇌ Formate [periplasm]. Formate transport via diffusion (extracellular to periplasm), encoded by WP_021817416.1 or WP_021819424.1.
- D-Fructose [extracellular space] ⇌ D-Fructose [periplasm]. D-fructose transport via diffusion (extracellular to periplasm), encoded by WP_021819424.1.
- D-Fructuronate [extracellular space] ⇌ D-Fructuronate [periplasm]. D-fructuronate transport via diffusion (extracellular), encoded by WP_021819424.1.
- Fumarate [extracellular space] ⇌ Fumarate [periplasm]. Fumarate transport via diffusion (extracellular to periplasm), encoded by WP_021819424.1.
- Sn-Glycero-3-phosphocholine [extracellular space] ⇌ Sn-Glycero-3-phosphocholine [periplasm]. Glycero-3-phosphocholine transport via diffusion (extracellular to periplasm), encoded by WP_021819424.1.
- Sn-Glycero-3-phosphoethanolamine [extracellular space] ⇌ Sn-Glycero-3-phosphoethanolamine [periplasm]. Glycero-3-phosphoethanolamine transport via diffusion (extracellular to periplasm), encoded by WP_021819424.1.
- Glycerophosphoglycerol [extracellular space] ⇌ Glycerophosphoglycerol [periplasm]. Glycerophoglycerol transport via diffusion (extracellular to periplasm), encoded by WP_021819424.1.
- Sn-Glycero-3-phospho-1-inositol [extracellular space] ⇌ Sn-Glycero-3-phospho-1-inositol [periplasm]. Glycero-3-phospho-1-inositol transport via diffusion (extracellular to periplasm), encoded by WP_021819424.1.
- Glycerophosphoserine [extracellular space] ⇌ Glycerophosphoserine [periplasm]. Glycerophosphserine transport via diffusion (extracellular to periplasm), encoded by WP_021819424.1.
- D-Galactarate [extracellular space] ⇌ D-Galactarate [periplasm]. D-galactarte transport via diffusion (extracellular to periplasm), encoded by WP_021819424.1.
- D-Gluconate [extracellular space] ⇌ D-Gluconate [periplasm]. D-gluconate transport via diffusion (extracellular to periplasm), encoded by WP_021819424.1.
- D-Glucarate [extracellular space] ⇌ D-Glucarate [periplasm]. D-glucarate transport via diffusion (extracellular to periplasm), encoded by WP_021819424.1.
- D-Glucose [extracellular space] ⇌ D-Glucose [periplasm]. Glucose transport via diffusion (extracellular to periplasm), encoded by WP_021819424.1.
- D-Glucuronate 1-phosphate [extracellular space] ⇌ D-Glucuronate 1-phosphate [periplasm]. D-glucuronate 1-phosphate transport via diffusion (extracellular to periplasm), encoded by WP_021819424.1.
- D-Glucuronate [extracellular space] ⇌ D-Glucuronate [periplasm]. D-glucuronat transport via diffusion (extracellular to periplasm), encoded by WP_021817416.1 or WP_021819424.1.
- L-Glutamine [extracellular space] ⇌ L-Glutamine [periplasm]. L-glutamine transport via diffusion (extracellular to periplasm), encoded by WP_021819424.1.
- L-Glutamate [extracellular space] ⇌ L-Glutamate [periplasm]. L-glutamate transport via diffusion (extracellular to periplasm), encoded by WP_021819424.1.
- Glycine betaine [extracellular space] ⇌ Glycine betaine [periplasm]. Glycine betaine transport via diffusion (extracellular to periplasm), encoded by WP_021819424.1.
- Glycerol 2-phosphate [extracellular space] ⇌ Glycerol 2-phosphate [periplasm]. Glycerol-2-phosphate transport via diffusion (extracellular to periplasm), encoded by WP_021819424.1.
- Glycerol 3-phosphate [extracellular space] ⇌ Glycerol 3-phosphate [periplasm]. Glycerol-3-phosphate transport via diffusion (extracellular to periplasm), encoded by WP_021819424.1.
- (R)-Glycerate [extracellular space] ⇌ (R)-Glycerate [periplasm]. D-glycerate transport via diffusion (extracellular to periplasm), encoded by WP_021819424.1.
- Glycolate [extracellular space] ⇌ Glycolate [periplasm]. Glycolate transport via diffusion (extracellular to periplasm), encoded by WP_021819424.1.
- Glycerol [extracellular space] ⇌ Glycerol [periplasm]. Glycerol transport via diffusion (extracellular to periplasm), encoded by WP_021817416.1 or WP_021819424.1.
- Glycine [extracellular space] ⇌ Glycine [periplasm]. Glycine transport via diffusion (extracellular to periplasm), encoded by WP_021819424.1.
- Reduced glutathione [extracellular space] ⇌ Reduced glutathione [periplasm]. Glutathione transport via diffusion (extracellular to periplasm), encoded by WP_021819424.1.
- Hydrogen peroxide [extracellular space] ⇌ Hydrogen peroxide [periplasm]. Hydrogen peroxide transport via diffusion (external), encoded by WP_021819424.1.
- H2O [extracellular space] ⇌ H2O [periplasm]. H2O transport via diffusion (extracellular to periplasm), encoded by WP_021816953.1 or WP_021817416.1 or WP_021819424.1 or WP_031207243.1 or WP_081694576.1 (can also be spontaneous).
- Hydrogen sulfide [extracellular space] ⇌ Hydrogen sulfide [periplasm]. H2s transport via diffusion (extracellular to periplasm), encoded by WP_021819424.1.
- H2 [extracellular space] ⇌ H2 [periplasm]. Hydrogen transport via diffusion (extracellular to periplasm), encoded by WP_021817416.1 or WP_021819424.1.
- 3-hydroxycinnamic acid [extracellular space] ⇌ 3-hydroxycinnamic acid [periplasm]. 3-hydroxycinnamic acid transport via diffusion (extracellular to periplasm), encoded by WP_021819424.1.
- L-Histidine [extracellular space] ⇌ L-Histidine [periplasm]. L-histidine transport via diffusion (extracellular to periplasm), encoded by WP_021819424.1.
- L-Homoserine [extracellular space] ⇌ L-Homoserine [periplasm]. L-homoserine transport via diffusion (extracellular to periplasm), encoded by WP_021819424.1.
- 3-(3-hydroxy-phenyl)propionate [extracellular space] ⇌ 3-(3-hydroxy-phenyl)propionate [periplasm]. 3-(3-hydroxyphenyl)propionate transport via diffusion (extracellular to periplasm), encoded by WP_021819424.1.
- H+ [extracellular space] ⇌ H+ [periplasm]. Proton transport via diffusion (extracellular to periplasm), encoded by WP_021817416.1 or WP_021819424.1.
- Hexanoate (n-C6:0) [extracellular space] ⇌ Hexanoate (n-C6:0) [periplasm]. Hexanoate transport via diffusion (extracellular to periplasm), encoded by WP_021819424.1.
- Hypoxanthine [extracellular space] ⇌ Hypoxanthine [periplasm]. Hypoxanthine transport via diffusion (extracellular to periplasm), encoded by WP_021817416.1 or WP_021819424.1.
- L-Isoleucine [extracellular space] ⇌ L-Isoleucine [periplasm]. L-isoleucine transport via diffusion (extracellular to periplasm), encoded by WP_021817416.1 or WP_021819424.1.
- Indole [extracellular space] ⇌ Indole [periplasm]. Indole transport via diffusion (extracellular to periplasm), encoded by WP_021819424.1.
- Myo-Inositol [extracellular space] ⇌ Myo-Inositol [periplasm]. Inositol transport via diffusion (extracellular to periplasm), encoded by WP_021819424.1.
- Potassium [extracellular space] ⇌ Potassium [periplasm]. Potassium transport via diffusion (extracellular to periplasm), encoded by WP_021817416.1 or WP_021819424.1.
- L-alanine-L-glutamate [extracellular space] ⇌ L-alanine-L-glutamate [periplasm]. L-alanyl-L-glutamate transport via diffusion (extracellular to periplasm), no gene assigned.
- Lactose [extracellular space] ⇌ Lactose [periplasm]. Lactose transport via diffusion (extracellular to periplasm), encoded by WP_021819424.1.
- L-Leucine [extracellular space] ⇌ L-Leucine [periplasm]. L-leucine transport via diffusion (extracellular to periplasm), encoded by WP_021817416.1 or WP_021819424.1.
- L-Lysine [extracellular space] ⇌ L-Lysine [periplasm]. L-lysine transport via diffusion (extracellular to periplasm), encoded by WP_021817416.1 or WP_021819424.1.
- D-Malate [extracellular space] ⇌ D-Malate [periplasm]. D-Malate transport via diffusion (extracellular to periplasm), encoded by WP_021819424.1.
- L-Malate [extracellular space] ⇌ L-Malate [periplasm]. Malate transport via diffusion (extracellular to periplasm), encoded by WP_021819424.1.
- D-Mannose 6-phosphate [extracellular space] ⇌ D-Mannose 6-phosphate [periplasm]. Mannose 6-phosphate transport via diffusion (extracellular to periplasm), encoded by WP_021819424.1.
- Melibiose [extracellular space] ⇌ Melibiose [periplasm]. Melibiose transport via diffusion (extracellular to periplasm), encoded by WP_021819424.1.
- Methanol [extracellular space] ⇌ Methanol [periplasm]. Methanol transport via diffusion (extracellular to periplasm), encoded by WP_021817416.1.
- L-Methionine [extracellular space] ⇌ L-Methionine [periplasm]. L-methionine transport via diffusion (extracellular to periplasm), encoded by WP_021819424.1.
- Magnesium [extracellular space] ⇌ Magnesium [periplasm]. Magnesium (Mg+2) transport via diffusion (extracellular to periplasm), encoded by WP_021817416.1 or WP_021819424.1.
- Molybdate [extracellular space] ⇌ Molybdate [periplasm]. Molybdate transport via diffusion (extracellular to periplasm), encoded by WP_021817416.1 or WP_021819424.1.
- Nitrous oxide [extracellular space] ⇌ Nitrous oxide [periplasm]. Nitrious oxide transport via diffusion (extracellular to periplasm), encoded by WP_021819424.1.
- Nicotinate [extracellular space] ⇌ Nicotinate [periplasm]. Nicotinic acid transport via diffusion (extracellular to periplasm), encoded by WP_021819424.1.
- Sodium [extracellular space] ⇌ Sodium [periplasm]. Sodium transport via diffusion (extracellular to periplasm), encoded by WP_021817416.1 or WP_021819424.1.
- Ammonium [extracellular space] ⇌ Ammonium [periplasm]. Ammonia transport via diffusion (extracellular to periplasm), encoded by WP_021817416.1 or WP_021819424.1 (can also be spontaneous).
- Nickel [extracellular space] ⇌ Nickel [periplasm]. Nickel transport via diffusion (extracellular to periplasm), encoded by WP_021817416.1 or WP_021819424.1.
- NMN [extracellular space] ⇌ NMN [periplasm]. NMN transport via diffusion (extracellular to periplasm), encoded by WP_021819424.1.
- Nitrite [extracellular space] ⇌ Nitrite [periplasm]. Nitrite transport via diffusion (extracellular to periplasm), encoded by WP_021817416.1 or WP_021819424.1.
- Nitrate [extracellular space] ⇌ Nitrate [periplasm]. Nitrate transport via diffusion (extracellular to periplasm), encoded by WP_021817416.1 or WP_021819424.1.
- Nitric oxide [extracellular space] ⇌ Nitric oxide [periplasm]. Nitric oxide transport via diffusion (extracellular to periplasm), encoded by WP_021819424.1.
- O2 [extracellular space] ⇌ O2 [periplasm]. Oxygen transport via diffusion (extracellular to periplasm), encoded by WP_021819424.1.
- Octanoate (n-C8:0) [extracellular space] ⇌ Octanoate (n-C8:0) [periplasm]. Octanoate transport via diffusion (extracellular to periplasm), encoded by WP_021819424.1.
- Ornithine [extracellular space] ⇌ Ornithine [periplasm]. Ornithine transport via diffusion (extracellular to periplasm), encoded by WP_021819424.1.
- Phenylacetaldehyde [extracellular space] ⇌ Phenylacetaldehyde [periplasm]. Phenethylacetaldehyde transport via diffusion (extracellular to periplasm), encoded by WP_021819424.1.
- L-Phenylalanine [extracellular space] ⇌ L-Phenylalanine [periplasm]. L-phenylalanine transport via diffusion (extracellular to periplasm), encoded by WP_021819424.1.
- Phosphate [extracellular space] ⇌ Phosphate [periplasm]. Phosphate transport via diffusion (extracellular to periplasm), encoded by WP_021817416.1 or WP_021819424.1.
- (R)-Pantothenate [extracellular space] ⇌ (R)-Pantothenate [periplasm]. Pantothenate transport via diffusion (extracellular to periplasm), encoded by WP_021819424.1.
- Propanal [extracellular space] ⇌ Propanal [periplasm]. Propanal transport via diffusion (extracellular to periplasm), encoded by WP_021819424.1.
- Propionate (n-C3:0) [extracellular space] ⇌ Propionate (n-C3:0) [periplasm]. Propionate transport via diffusion, encoded by WP_021817416.1 or WP_021819424.1.
- L-Prolinylglycine [extracellular space] ⇌ L-Prolinylglycine [periplasm]. L-Prolinylglycine transport via diffusion (extracellular to periplasm), encoded by WP_021819424.1.
- L-Proline [extracellular space] ⇌ L-Proline [periplasm]. L-proline transport via diffusion (extracellular to periplasm), encoded by WP_021819424.1.
- Putrescine [extracellular space] ⇌ Putrescine [periplasm]. Putrescine transport via diffusion (extracellular to periplasm), encoded by WP_021819424.1.
- Pyruvate [extracellular space] ⇌ Pyruvate [periplasm]. Pyruvate transport via diffusion (extracellular to periplasm), encoded by WP_021817416.1 or WP_021819424.1.
- Raffinose [extracellular space] ⇌ Raffinose [periplasm]. Raffinose transport transport via diffusion extracellular to periplasm, encoded by WP_021820219.1.
- D-Ribose [extracellular space] ⇌ D-Ribose [periplasm]. Ribose transport via diffusion (extracellular to periplasm), encoded by WP_021819424.1.
- L-Serine [extracellular space] ⇌ L-Serine [periplasm]. L-serine transport via diffusion (extracellular to periplasm), encoded by WP_021819424.1.
- Sulfite [extracellular space] ⇌ Sulfite [periplasm]. Sulfite transport via diffusion (extracellular to periplasm), encoded by WP_021817416.1 or WP_021819424.1.
- Sulfate [extracellular space] ⇌ Sulfate [periplasm]. Sulfate transport via diffusion (extracellular to periplasm), encoded by WP_021817416.1 or WP_021819424.1.
- Succinate [extracellular space] ⇌ Succinate [periplasm]. Succinate transport via diffusion (extracellular to periplasm), encoded by WP_021819424.1.
- Taurine [extracellular space] ⇌ Taurine [periplasm]. Taurine transport via diffusion (extracellular to periplasm), encoded by WP_021817416.1 or WP_021819424.1.
- Thymidine [extracellular space] ⇌ Thymidine [periplasm]. Thymidine transport via diffusion (extracellular to periplasm), encoded by WP_021819424.1.
- Thiamin [extracellular space] ⇌ Thiamin [periplasm]. Thiamine transport via diffusion (extracellular to periplasm), encoded by WP_021819424.1.
- L-Threonine [extracellular space] ⇌ L-Threonine [periplasm]. L-threonine transport via diffusion (extracellular to periplasm), encoded by WP_021819424.1.
- Trimethylamine N-oxide [extracellular space] ⇌ Trimethylamine N-oxide [periplasm]. Trimethylamine N-oxide transport via diffusion (extracellular to periplasm), encoded by WP_021819424.1.
- Trimethylamine [extracellular space] ⇌ Trimethylamine [periplasm]. Trimethylamine transport via diffusion (extracellular to periplasm), encoded by WP_021819424.1.
- Trehalose [extracellular space] ⇌ Trehalose [periplasm]. Trehalose transport via diffusion (extracellular to periplasm), encoded by WP_021819424.1.
- L-Tryptophan [extracellular space] ⇌ L-Tryptophan [periplasm]. L-tryptophan transport via diffusion (extracellular to periplasm), encoded by WP_021819424.1.
- Thiosulfate [extracellular space] ⇌ Thiosulfate [periplasm]. Thiosulfate transport via diffusion (extracellular to periplasm), encoded by WP_021817416.1 or WP_021819424.1.
- Tyramine [extracellular space] ⇌ Tyramine [periplasm]. Tyramine transport via diffusion (extracellular to periplasm), encoded by WP_021819424.1.
- L-Tyrosine [extracellular space] ⇌ L-Tyrosine [periplasm]. L-tyrosine transport via diffusion (extracellular to periplasm), encoded by WP_021819424.1.
- UDP-D-glucuronate [extracellular space] ⇌ UDP-D-glucuronate [periplasm]. UDP-D-glucuronate transport via diffusion (extracellular to periplasm), encoded by WP_021819424.1.
- UMP [extracellular space] ⇌ UMP [periplasm]. UMP transport via diffusion (extracellular to periplasm), encoded by WP_021819424.1.
- Urea [extracellular space] ⇌ Urea [periplasm]. Urea transport via diffusion (extracellular to periplasm), encoded by WP_021819424.1.
- L-Valine [extracellular space] ⇌ L-Valine [periplasm]. L-valine transport via diffusion (extracellular to periplasm), encoded by WP_021817416.1 or WP_021819424.1.
- Xanthine [extracellular space] ⇌ Xanthine [periplasm]. Xanthine transport via diffusion (extracellular to periplasm), encoded by WP_021819424.1.
- Xanthosine [extracellular space] ⇌ Xanthosine [periplasm]. Xanthosine transport via diffusion (extracellular to periplasm), encoded by WP_021819424.1.
- D-Xylose [extracellular space] ⇌ D-Xylose [periplasm]. D-xylose transport via diffusion (extracellular to periplasm), encoded by WP_021819424.1.
- L-Xylulose [extracellular space] ⇌ L-Xylulose [periplasm]. L-xylulose transport via diffusion (extracellular to periplasm), encoded by WP_021819424.1.
- Zinc [extracellular space] ⇌ Zinc [periplasm]. Zinc (Zn+2) transport via diffusion (extracellular to periplasm), encoded by WP_021817416.1 or WP_021819424.1.

Genes: WP_021820219.1, WP_021819424.1, WP_021817416.1, WP_021816953.1, WP_031207243.1, WP_081694576.1